Organism: Galdieria sulphuraria
Source: MapMan bin assignment (Mercator4 X4, Ensembl Plants 39)

Genes assigned to this bin (1):
- Gasu_40330

MapMan bin: Protein biosynthesis > organelle translation machineries > mitochondrial ribosome > small subunit proteome > mtRPS13 | psRPS13 component
Identifier: 17.6.1.2.11
Parent bin: Protein biosynthesis > organelle translation machineries > mitochondrial ribosome > small subunit proteome
